# Valine, leucine and isoleucine degradation - Desulfolutivibrio sulfodismutans
KEGG pathway dsd00280
Organism: Desulfolutivibrio sulfodismutans (Prokaryotes > Bacteria > Thermodesulfobacteriota > Desulfolutivibrio)
The steps and any description are KEGG's general ones. This genome's genes are matched to them by orthology.
Class: Metabolism > Amino acid metabolism

Reactions
L-Leucine <=> 4-Methyl-2-oxopentanoate. L-Leucine + 2-Oxoglutarate <=> 4-Methyl-2-oxopentanoate + L-Glutamate (R01090, EC 2.6.1.42). Catalysed by branched-chain amino acid aminotransferase: GD606_06705.
Enzyme N6-(dihydrolipoyl)lysine => Enzyme N6-(lipoyl)lysine. Enzyme N6-(dihydrolipoyl)lysine + NAD+ <=> Enzyme N6-(lipoyl)lysine + NADH + H+ (R07618, EC 1.8.1.4). Catalysed by dihydrolipoyl dehydrogenase: GD606_05680.
(S)-Methylmalonate semialdehyde => Methylmalonate. (S)-Methylmalonate semialdehyde + NAD+ + H2O <=> Methylmalonate + NADH + H+ (R03869, EC 1.2.1.3). Catalysed by aldehyde dehydrogenase (NAD+): GD606_12240.
L-Valine <=> 3-Methyl-2-oxobutanoic acid. L-Valine + 2-Oxoglutarate <=> 3-Methyl-2-oxobutanoic acid + L-Glutamate (R01214, EC 2.6.1.42). Catalysed by branched-chain amino acid aminotransferase: GD606_06705.
L-Isoleucine <=> (S)-3-Methyl-2-oxopentanoic acid. L-Isoleucine + 2-Oxoglutarate <=> (S)-3-Methyl-2-oxopentanoic acid + L-Glutamate (R02199, EC 2.6.1.42). Catalysed by branched-chain amino acid aminotransferase: GD606_06705.

Compounds on the reference map, across all species
Acetyl-CoA; Thiamin diphosphate; Succinyl-CoA; Propanoyl-CoA; L-Leucine; 3-Methyl-2-oxobutanoic acid; Acetoacetate; L-Valine; 4-Methyl-2-oxopentanoate; Acetoacetyl-CoA; 2-Methyl-3-oxopropanoate; (S)-3-Hydroxy-3-methylglutaryl-CoA; L-Isoleucine; 2-Methylpropanoyl-CoA; (S)-3-Methyl-2-oxopentanoic acid; (S)-Methylmalonyl-CoA; (R)-3-Amino-2-methylpropanoate; (R)-Methylmalonyl-CoA; Methylmalonate; 3-Methylbutanoyl-CoA; 3-Methylcrotonyl-CoA; 3-Methylglutaconyl-CoA; L-3-Aminoisobutanoate; 2-Methylacetoacetyl-CoA; 2-Methylbut-2-enoyl-CoA; 2-Methylprop-2-enoyl-CoA; (2S,3S)-3-Hydroxy-2-methylbutanoyl-CoA; Branched chain fatty acid; 3-Hydroxyisovaleryl-CoA; (S)-3-Hydroxyisobutyryl-CoA; (S)-3-Hydroxyisobutyrate; (S)-Methylmalonate semialdehyde; Enzyme N6-(lipoyl)lysine; Enzyme N6-(dihydrolipoyl)lysine; 3-Methyl-1-hydroxybutyl-ThPP; [Dihydrolipoyllysine-residue (2-methylpropanoyl)transferase] S-(3-methylbutanoyl)dihydrolipoyllysine; 2-Methyl-1-hydroxypropyl-ThPP; [Dihydrolipoyllysine-residue (2-methylpropanoyl)transferase] S-(2-methylpropanoyl)dihydrolipoyllysine; 2-Methyl-1-hydroxybutyl-ThPP; [Dihydrolipoyllysine-residue (2-methylpropanoyl)transferase] S-(2-methylbutanoyl)dihydrolipoyllysine; (S)-2-Methylbutanoyl-CoA; 3-Hydroxyisovalerate

Related pathways
Citrate cycle (TCA cycle); Pyrimidine metabolism; Valine, leucine and isoleucine biosynthesis; Propanoate metabolism; Terpenoid backbone biosynthesis
